# LOC103868650 targets (part 5 of 6)

Organism: Brassica rapa
Source: PlantRegMap

Genes with the motif in their promoter, continued:
LOC103859882 LOC103859889 LOC103859891 LOC103859909 LOC103859911 LOC103859912 LOC103859913 LOC103859915 LOC103859917 LOC103859919 LOC103859926 LOC103859934 LOC103859935 LOC103859940 LOC103859943 LOC103859945 LOC103859946 LOC103859947 LOC103859949 LOC103859950 LOC103859952 LOC103859953 LOC103859955 LOC103859957 LOC103859958
LOC103859959 LOC103859960 LOC103859965 LOC103859966 LOC103859970 LOC103859971 LOC103859973 LOC103859977 LOC103859980 LOC103859981 LOC103859984 LOC103859986 LOC103859988 LOC103859991 LOC103860001 LOC103860004 LOC103860012 LOC103860013 LOC103860014 LOC103860018 LOC103860019 LOC103860023 LOC103860032 LOC103860036 LOC103860038
LOC103860039 LOC103860045 LOC103860047 LOC103860051 LOC103860064 LOC103860072 LOC103860076 LOC103860078 LOC103860082 LOC103860083 LOC103860086 LOC103860095 LOC103860098 LOC103860102 LOC103860110 LOC103860111 LOC103860116 LOC103860121 LOC103860123 LOC103860128 LOC103860129 LOC103860133 LOC103860140 LOC103860147 LOC103860148
LOC103860155 LOC103860157 LOC103860161 LOC103860162 LOC103860165 LOC103860170 LOC103860171 LOC103860175 LOC103860188 LOC103860191 LOC103860192 LOC103860209 LOC103860212 LOC103860223 LOC103860227 LOC103860231 LOC103860233 LOC103860235 LOC103860238 LOC103860242 LOC103860244 LOC103860246 LOC103860248 LOC103860249 LOC103860252
LOC103860253 LOC103860260 LOC103860262 LOC103860265 LOC103860266 LOC103860269 LOC103860275 LOC103860277 LOC103860278 LOC103860280 LOC103860282 LOC103860283 LOC103860286 LOC103860291 LOC103860293 LOC103860304 LOC103860305 LOC103860307 LOC103860309 LOC103860312 LOC103860314 LOC103860317 LOC103860324 LOC103860326 LOC103860331
LOC103860332 LOC103860337 LOC103860339 LOC103860340 LOC103860352 LOC103860353 LOC103860355 LOC103860356 LOC103860359 LOC103860360 LOC103860362 LOC103860373 LOC103860380 LOC103860388 LOC103860389 LOC103860390 LOC103860391 LOC103860402 LOC103860403 LOC103860404 LOC103860407 LOC103860408 LOC103860412 LOC103860415 LOC103860419
LOC103860420 LOC103860428 LOC103860430 LOC103860432 LOC103860435 LOC103860445 LOC103860453 LOC103860457 LOC103860460 LOC103860462 LOC103860463 LOC103860464 LOC103860468 LOC103860471 LOC103860474 LOC103860477 LOC103860478 LOC103860479 LOC103860485 LOC103860498 LOC103860502 LOC103860503 LOC103860505 LOC103860510 LOC103860514
LOC103860517 LOC103860519 LOC103860520 LOC103860524 LOC103860526 LOC103860530 LOC103860533 LOC103860534 LOC103860535 LOC103860544 LOC103860545 LOC103860546 LOC103860557 LOC103860559 LOC103860562 LOC103860571 LOC103860572 LOC103860574 LOC103860585 LOC103860587 LOC103860588 LOC103860590 LOC103860591 LOC103860596 LOC103860614
LOC103860620 LOC103860621 LOC103860623 LOC103860629 LOC103860643 LOC103860644 LOC103860656 LOC103860657 LOC103860660 LOC103860672 LOC103860683 LOC103860685 LOC103860689 LOC103860693 LOC103860699 LOC103860703 LOC103860706 LOC103860712 LOC103860714 LOC103860715 LOC103860718 LOC103860722 LOC103860727 LOC103860730 LOC103860733
LOC103860736 LOC103860739 LOC103860740 LOC103860742 LOC103860744 LOC103860747 LOC103860749 LOC103860750 LOC103860752 LOC103860753 LOC103860755 LOC103860757 LOC103860764 LOC103860768 LOC103860770 LOC103860772 LOC103860781 LOC103860783 LOC103860790 LOC103860793 LOC103860802 LOC103860807 LOC103860814 LOC103860815 LOC103860822
LOC103860826 LOC103860828 LOC103860835 LOC103860839 LOC103860845 LOC103860854 LOC103860855 LOC103860857 LOC103860858 LOC103860863 LOC103860866 LOC103860877 LOC103860879 LOC103860881 LOC103860882 LOC103860894 LOC103860906 LOC103860911 LOC103860912 LOC103860916 LOC103860917 LOC103860918 LOC103860919 LOC103860920 LOC103860924
LOC103860925 LOC103860926 LOC103860929 LOC103860930 LOC103860932 LOC103860938 LOC103860942 LOC103860951 LOC103860952 LOC103860956 LOC103860958 LOC103860960 LOC103860962 LOC103860971 LOC103860979 LOC103860984 LOC103860988 LOC103860990 LOC103860991 LOC103860993 LOC103860996 LOC103860999 LOC103861007 LOC103861009 LOC103861014
LOC103861015 LOC103861019 LOC103861022 LOC103861023 LOC103861024 LOC103861027 LOC103861030 LOC103861040 LOC103861051 LOC103861062 LOC103861063 LOC103861065 LOC103861067 LOC103861070 LOC103861073 LOC103861074 LOC103861077 LOC103861078 LOC103861080 LOC103861081 LOC103861082 LOC103861083 LOC103861091 LOC103861092 LOC103861101
LOC103861102 LOC103861107 LOC103861109 LOC103861115 LOC103861132 LOC103861136 LOC103861139 LOC103861153 LOC103861156 LOC103861159 LOC103861169 LOC103861173 LOC103861186 LOC103861190 LOC103861192 LOC103861195 LOC103861198 LOC103861199 LOC103861212 LOC103861213 LOC103861214 LOC103861217 LOC103861221 LOC103861223 LOC103861227
LOC103861229 LOC103861230 LOC103861234 LOC103861241 LOC103861242 LOC103861251 LOC103861252 LOC103861255 LOC103861265 LOC103861269 LOC103861271 LOC103861283 LOC103861291 LOC103861302 LOC103861307 LOC103861310 LOC103861314 LOC103861317 LOC103861321 LOC103861327 LOC103861330 LOC103861343 LOC103861344 LOC103861350 LOC103861359
LOC103861360 LOC103861363 LOC103861367 LOC103861368 LOC103861375 LOC103861377 LOC103861378 LOC103861381 LOC103861392 LOC103861393 LOC103861397 LOC103861400 LOC103861403 LOC103861404 LOC103861405 LOC103861412 LOC103861415 LOC103861416 LOC103861420 LOC103861423 LOC103861424 LOC103861430 LOC103861431 LOC103861434 LOC103861438
LOC103861448 LOC103861452 LOC103861466 LOC103861468 LOC103861471 LOC103861481 LOC103861486 LOC103861491 LOC103861492 LOC103861493 LOC103861495 LOC103861500 LOC103861501 LOC103861503 LOC103861506 LOC103861507 LOC103861511 LOC103861512 LOC103861514 LOC103861518 LOC103861519 LOC103861523 LOC103861526 LOC103861527 LOC103861537
LOC103861538 LOC103861540 LOC103861543 LOC103861545 LOC103861558 LOC103861560 LOC103861565 LOC103861581 LOC103861588 LOC103861590 LOC103861591 LOC103861592 LOC103861597 LOC103861599 LOC103861602 LOC103861605 LOC103861608 LOC103861609 LOC103861611 LOC103861612 LOC103861619 LOC103861628 LOC103861629 LOC103861630 LOC103861631
LOC103861633 LOC103861635 LOC103861640 LOC103861641 LOC103861644 LOC103861645 LOC103861646 LOC103861647 LOC103861656 LOC103861662 LOC103861667 LOC103861671 LOC103861673 LOC103861679 LOC103861687 LOC103861688 LOC103861695 LOC103861703 LOC103861707 LOC103861708 LOC103861721 LOC103861724 LOC103861726 LOC103861731 LOC103861732
LOC103861751 LOC103861761 LOC103861762 LOC103861782 LOC103861786 LOC103861793 LOC103861794 LOC103861800 LOC103861802 LOC103861803 LOC103861812 LOC103861815 LOC103861822 LOC103861823 LOC103861830 LOC103861833 LOC103861835 LOC103861836 LOC103861847 LOC103861851 LOC103861854 LOC103861856 LOC103861858 LOC103861859 LOC103861861
LOC103861864 LOC103861866 LOC103861868 LOC103861875 LOC103861877 LOC103861878 LOC103861882 LOC103861893 LOC103861894 LOC103861910 LOC103861918 LOC103861919 LOC103861922 LOC103861923 LOC103861931 LOC103861934 LOC103861935 LOC103861937 LOC103861938 LOC103861944 LOC103861947 LOC103861949 LOC103861951 LOC103861954 LOC103861963
LOC103861964 LOC103861966 LOC103861970 LOC103861973 LOC103861981 LOC103861986 LOC103861994 LOC103861996 LOC103861998 LOC103861999 LOC103862001 LOC103862006 LOC103862013 LOC103862015 LOC103862021 LOC103862028 LOC103862029 LOC103862030 LOC103862046 LOC103862050 LOC103862052 LOC103862061 LOC103862064 LOC103862077 LOC103862078
LOC103862080 LOC103862081 LOC103862083 LOC103862087 LOC103862092 LOC103862094 LOC103862103 LOC103862106 LOC103862108 LOC103862113 LOC103862118 LOC103862119 LOC103862120 LOC103862121 LOC103862133 LOC103862135 LOC103862137 LOC103862138 LOC103862141 LOC103862143 LOC103862148 LOC103862149 LOC103862153 LOC103862158 LOC103862163
LOC103862165 LOC103862173 LOC103862181 LOC103862182 LOC103862183 LOC103862184 LOC103862186 LOC103862196 LOC103862206 LOC103862207 LOC103862222 LOC103862227 LOC103862229 LOC103862230 LOC103862231 LOC103862232 LOC103862233 LOC103862234 LOC103862235 LOC103862237 LOC103862242 LOC103862251 LOC103862252 LOC103862255 LOC103862256
LOC103862259 LOC103862260 LOC103862262 LOC103862265 LOC103862267 LOC103862273 LOC103862274 LOC103862275 LOC103862277 LOC103862278 LOC103862295 LOC103862298 LOC103862302 LOC103862308 LOC103862309 LOC103862312 LOC103862313 LOC103862316 LOC103862320 LOC103862326 LOC103862328 LOC103862333 LOC103862334 LOC103862337 LOC103862346
LOC103862348 LOC103862349 LOC103862354 LOC103862356 LOC103862357 LOC103862366 LOC103862367 LOC103862370 LOC103862385 LOC103862393 LOC103862394 LOC103862400 LOC103862401 LOC103862404 LOC103862410 LOC103862417 LOC103862419 LOC103862420 LOC103862424 LOC103862425 LOC103862427 LOC103862430 LOC103862438 LOC103862444 LOC103862447
LOC103862449 LOC103862459 LOC103862462 LOC103862463 LOC103862467 LOC103862468 LOC103862469 LOC103862478 LOC103862481 LOC103862485 LOC103862491 LOC103862492 LOC103862493 LOC103862494 LOC103862496 LOC103862508 LOC103862510 LOC103862516 LOC103862533 LOC103862535 LOC103862539 LOC103862541 LOC103862544 LOC103862553 LOC103862554
LOC103862555 LOC103862560 LOC103862565 LOC103862567 LOC103862576 LOC103862579 LOC103862580 LOC103862584 LOC103862585 LOC103862586 LOC103862588 LOC103862599 LOC103862604 LOC103862610 LOC103862613 LOC103862621 LOC103862622 LOC103862628 LOC103862629 LOC103862632 LOC103862634 LOC103862636 LOC103862637 LOC103862648 LOC103862661
LOC103862667 LOC103862669 LOC103862683 LOC103862689 LOC103862697 LOC103862702 LOC103862703 LOC103862709 LOC103862710 LOC103862711 LOC103862714 LOC103862722 LOC103862723 LOC103862737 LOC103862738 LOC103862748 LOC103862749 LOC103862751 LOC103862753 LOC103862758 LOC103862760 LOC103862763 LOC103862765 LOC103862770 LOC103862774
LOC103862775 LOC103862776 LOC103862788 LOC103862789 LOC103862792 LOC103862793 LOC103862798 LOC103862799 LOC103862811 LOC103862821 LOC103862822 LOC103862824 LOC103862831 LOC103862832 LOC103862837 LOC103862842 LOC103862845 LOC103862850 LOC103862855 LOC103862856 LOC103862857 LOC103862860 LOC103862861 LOC103862863 LOC103862872
LOC103862876 LOC103862881 LOC103862882 LOC103862883 LOC103862887 LOC103862888 LOC103862893 LOC103862896 LOC103862901 LOC103862903 LOC103862906 LOC103862907 LOC103862908 LOC103862911 LOC103862924 LOC103862933 LOC103862937 LOC103862940 LOC103862946 LOC103862953 LOC103862958 LOC103862959 LOC103862965 LOC103862966 LOC103862971
LOC103862976 LOC103862977 LOC103862988 LOC103862990 LOC103862992 LOC103862995 LOC103862999 LOC103863001 LOC103863003 LOC103863004 LOC103863012 LOC103863013 LOC103863016 LOC103863017 LOC103863022 LOC103863029 LOC103863036 LOC103863040 LOC103863046 LOC103863051 LOC103863052 LOC103863054 LOC103863058 LOC103863061 LOC103863062
LOC103863071 LOC103863074 LOC103863081 LOC103863083 LOC103863087 LOC103863096 LOC103863100 LOC103863102 LOC103863103 LOC103863105 LOC103863111 LOC103863112 LOC103863115 LOC103863117 LOC103863118 LOC103863121 LOC103863123 LOC103863126 LOC103863134 LOC103863137 LOC103863151 LOC103863152 LOC103863154 LOC103863163 LOC103863169
LOC103863170 LOC103863174 LOC103863177 LOC103863181 LOC103863185 LOC103863187 LOC103863188 LOC103863190 LOC103863193 LOC103863194 LOC103863198 LOC103863204 LOC103863205 LOC103863212 LOC103863213 LOC103863218 LOC103863222 LOC103863228 LOC103863231 LOC103863232 LOC103863234 LOC103863235 LOC103863248 LOC103863249 LOC103863251
LOC103863253 LOC103863254 LOC103863258 LOC103863265 LOC103863269 LOC103863271 LOC103863275 LOC103863278 LOC103863282 LOC103863287 LOC103863291 LOC103863292 LOC103863293 LOC103863295 LOC103863306 LOC103863307 LOC103863318 LOC103863345 LOC103863346 LOC103863347 LOC103863349 LOC103863350 LOC103863355 LOC103863360 LOC103863364
LOC103863366 LOC103863379 LOC103863383 LOC103863386 LOC103863389 LOC103863391 LOC103863394 LOC103863395 LOC103863400 LOC103863403 LOC103863413 LOC103863415 LOC103863422 LOC103863435 LOC103863448 LOC103863452 LOC103863469 LOC103863482 LOC103863491 LOC103863493 LOC103863494 LOC103863495 LOC103863498 LOC103863500 LOC103863501
LOC103863503 LOC103863505 LOC103863506 LOC103863507 LOC103863508 LOC103863524 LOC103863525 LOC103863527 LOC103863530 LOC103863533 LOC103863534 LOC103863535 LOC103863539 LOC103863541 LOC103863542 LOC103863543 LOC103863544 LOC103863546 LOC103863551 LOC103863553 LOC103863554 LOC103863559 LOC103863565 LOC103863578 LOC103863583
LOC103863591 LOC103863593 LOC103863595 LOC103863596 LOC103863603 LOC103863618 LOC103863620 LOC103863622 LOC103863635 LOC103863639 LOC103863645 LOC103863646 LOC103863650 LOC103863651 LOC103863652 LOC103863653 LOC103863664 LOC103863666 LOC103863667 LOC103863673 LOC103863675 LOC103863690 LOC103863693 LOC103863694 LOC103863698
LOC103863699 LOC103863701 LOC103863702 LOC103863706 LOC103863708 LOC103863709 LOC103863716 LOC103863717 LOC103863719 LOC103863722 LOC103863724 LOC103863728 LOC103863732 LOC103863735 LOC103863737 LOC103863740 LOC103863745 LOC103863746 LOC103863748 LOC103863750 LOC103863756 LOC103863762 LOC103863767 LOC103863769 LOC103863770
LOC103863775 LOC103863777 LOC103863778 LOC103863781 LOC103863782 LOC103863789 LOC103863791 LOC103863792 LOC103863797 LOC103863800 LOC103863805 LOC103863810 LOC103863815 LOC103863821 LOC103863823 LOC103863824 LOC103863833 LOC103863839 LOC103863845 LOC103863846 LOC103863848 LOC103863856 LOC103863876 LOC103863880 LOC103863882
LOC103863886 LOC103863890 LOC103863891 LOC103863895 LOC103863907 LOC103863913 LOC103863914 LOC103863918 LOC103863922 LOC103863925 LOC103863926 LOC103863933 LOC103863935 LOC103863942 LOC103863946 LOC103863950 LOC103863954 LOC103863957 LOC103863958 LOC103863960 LOC103863972 LOC103863980 LOC103863982 LOC103863996 LOC103863999
LOC103864006 LOC103864007 LOC103864008 LOC103864009 LOC103864012 LOC103864013 LOC103864017 LOC103864019 LOC103864026 LOC103864027 LOC103864029 LOC103864031 LOC103864035 LOC103864040 LOC103864041 LOC103864042 LOC103864043 LOC103864049 LOC103864052 LOC103864060 LOC103864063 LOC103864064 LOC103864070 LOC103864072 LOC103864077
LOC103864082 LOC103864091 LOC103864094 LOC103864098 LOC103864099 LOC103864100 LOC103864101 LOC103864105 LOC103864114 LOC103864115 LOC103864117 LOC103864121 LOC103864122 LOC103864129 LOC103864130 LOC103864131 LOC103864138 LOC103864139 LOC103864141 LOC103864146 LOC103864149 LOC103864151 LOC103864152 LOC103864157 LOC103864158
LOC103864164 LOC103864167 LOC103864170 LOC103864176 LOC103864179 LOC103864180 LOC103864184 LOC103864185 LOC103864188 LOC103864191 LOC103864192 LOC103864197 LOC103864205 LOC103864206 LOC103864207 LOC103864217 LOC103864218 LOC103864222 LOC103864226 LOC103864228 LOC103864231 LOC103864233 LOC103864236 LOC103864241 LOC103864246
LOC103864248 LOC103864250 LOC103864254 LOC103864256 LOC103864259 LOC103864260 LOC103864271 LOC103864273 LOC103864280 LOC103864285 LOC103864289 LOC103864291 LOC103864292 LOC103864295 LOC103864299 LOC103864301 LOC103864307 LOC103864308 LOC103864309 LOC103864316 LOC103864318 LOC103864321 LOC103864325 LOC103864327 LOC103864328
LOC103864331 LOC103864334 LOC103864338 LOC103864339 LOC103864340 LOC103864342 LOC103864344 LOC103864350 LOC103864360 LOC103864361 LOC103864363 LOC103864364 LOC103864365 LOC103864374 LOC103864381 LOC103864390 LOC103864420 LOC103864433 LOC103864454 LOC103864458 LOC103864460 LOC103864461 LOC103864462 LOC103864469 LOC103864487
LOC103864493 LOC103864499 LOC103864503 LOC103864508 LOC103864515 LOC103864517 LOC103864527 LOC103864528 LOC103864530 LOC103864531 LOC103864532 LOC103864533 LOC103864543 LOC103864548 LOC103864550 LOC103864556 LOC103864558 LOC103864562 LOC103864568 LOC103864569 LOC103864575 LOC103864577 LOC103864579 LOC103864584 LOC103864585
LOC103864588 LOC103864599 LOC103864603 LOC103864604 LOC103864617 LOC103864620 LOC103864621 LOC103864625 LOC103864626 LOC103864640 LOC103864642 LOC103864644 LOC103864648 LOC103864652 LOC103864662 LOC103864663 LOC103864674 LOC103864675 LOC103864677 LOC103864688 LOC103864700 LOC103864710 LOC103864716 LOC103864722 LOC103864737
LOC103864742 LOC103864744 LOC103864745 LOC103864746 LOC103864750 LOC103864751 LOC103864755 LOC103864756 LOC103864759 LOC103864767 LOC103864772 LOC103864782 LOC103864783 LOC103864785 LOC103864787 LOC103864790 LOC103864792 LOC103864793 LOC103864795 LOC103864799 LOC103864800 LOC103864801 LOC103864802 LOC103864804 LOC103864805
LOC103864806 LOC103864815 LOC103864825 LOC103864827 LOC103864836 LOC103864838 LOC103864840 LOC103864841 LOC103864842 LOC103864843 LOC103864844 LOC103864845 LOC103864852 LOC103864858 LOC103864861 LOC103864869 LOC103864875 LOC103864877 LOC103864879 LOC103864895 LOC103864896 LOC103864899 LOC103864904 LOC103864914 LOC103864917
LOC103864918 LOC103864920 LOC103864921 LOC103864938 LOC103864947 LOC103864956 LOC103864959 LOC103864960 LOC103864966 LOC103864968 LOC103864972 LOC103864978 LOC103864984 LOC103864985 LOC103864988 LOC103864990 LOC103864993 LOC103864994 LOC103864997 LOC103865005 LOC103865011 LOC103865014 LOC103865023 LOC103865031 LOC103865033
LOC103865035 LOC103865036 LOC103865039 LOC103865041 LOC103865044 LOC103865049 LOC103865051 LOC103865061 LOC103865065 LOC103865075 LOC103865077 LOC103865078 LOC103865081 LOC103865104 LOC103865106 LOC103865109 LOC103865111 LOC103865113 LOC103865116 LOC103865120 LOC103865125 LOC103865126 LOC103865128 LOC103865140 LOC103865141
LOC103865143 LOC103865145 LOC103865146 LOC103865149 LOC103865150 LOC103865156 LOC103865159 LOC103865160 LOC103865167 LOC103865176 LOC103865178 LOC103865179 LOC103865182 LOC103865183 LOC103865188 LOC103865195 LOC103865196 LOC103865201 LOC103865202 LOC103865203 LOC103865213 LOC103865214 LOC103865227 LOC103865228 LOC103865230
LOC103865234 LOC103865241 LOC103865242 LOC103865244 LOC103865248 LOC103865252 LOC103865258 LOC103865259 LOC103865262 LOC103865267 LOC103865269 LOC103865276 LOC103865286 LOC103865287 LOC103865292 LOC103865293 LOC103865311 LOC103865315 LOC103865317 LOC103865318 LOC103865320 LOC103865321 LOC103865325 LOC103865333 LOC103865336
LOC103865340 LOC103865352 LOC103865360 LOC103865364 LOC103865365 LOC103865367 LOC103865369 LOC103865374 LOC103865375 LOC103865378 LOC103865380 LOC103865386 LOC103865387 LOC103865388 LOC103865390 LOC103865392 LOC103865398 LOC103865403 LOC103865415 LOC103865417 LOC103865421 LOC103865424 LOC103865425 LOC103865426 LOC103865432
LOC103865435 LOC103865440 LOC103865441 LOC103865442 LOC103865449 LOC103865452 LOC103865455 LOC103865460 LOC103865461 LOC103865462 LOC103865463 LOC103865483 LOC103865487 LOC103865491 LOC103865492 LOC103865497 LOC103865506 LOC103865509 LOC103865512 LOC103865522 LOC103865523 LOC103865526 LOC103865532 LOC103865554 LOC103865556
LOC103865558 LOC103865559 LOC103865560 LOC103865564 LOC103865566 LOC103865567 LOC103865568 LOC103865569 LOC103865570 LOC103865574 LOC103865579 LOC103865582 LOC103865591 LOC103865597 LOC103865598 LOC103865604 LOC103865605 LOC103865610 LOC103865613 LOC103865615 LOC103865628 LOC103865630 LOC103865638 LOC103865639 LOC103865643
LOC103865651 LOC103865656 LOC103865657 LOC103865663 LOC103865664 LOC103865669 LOC103865672 LOC103865673 LOC103865685 LOC103865687 LOC103865688 LOC103865694 LOC103865698 LOC103865702 LOC103865704 LOC103865705 LOC103865710 LOC103865713 LOC103865720 LOC103865721 LOC103865736 LOC103865737 LOC103865738 LOC103865745 LOC103865748
LOC103865759 LOC103865761 LOC103865763 LOC103865765 LOC103865768 LOC103865769 LOC103865777 LOC103865780 LOC103865782 LOC103865790 LOC103865795 LOC103865799 LOC103865805 LOC103865816 LOC103865820 LOC103865821 LOC103865824 LOC103865828 LOC103865830 LOC103865838 LOC103865841 LOC103865844 LOC103865845 LOC103865847 LOC103865849
LOC103865850 LOC103865855 LOC103865856 LOC103865866 LOC103865867 LOC103865875 LOC103865878 LOC103865884 LOC103865889 LOC103865892 LOC103865893 LOC103865894 LOC103865897 LOC103865898 LOC103865899 LOC103865900 LOC103865901 LOC103865902 LOC103865910 LOC103865916 LOC103865922 LOC103865923 LOC103865927 LOC103865928 LOC103865929
LOC103865930 LOC103865933 LOC103865936 LOC103865948 LOC103865950 LOC103865951 LOC103865957 LOC103865958 LOC103865960 LOC103865976 LOC103865986 LOC103865996 LOC103865997 LOC103865998 LOC103866001 LOC103866007 LOC103866008 LOC103866016 LOC103866022 LOC103866030 LOC103866031 LOC103866034 LOC103866035 LOC103866036 LOC103866044
LOC103866045 LOC103866052 LOC103866064 LOC103866065 LOC103866067 LOC103866071 LOC103866072 LOC103866079 LOC103866083 LOC103866084 LOC103866091 LOC103866092 LOC103866097 LOC103866099 LOC103866100 LOC103866105 LOC103866109 LOC103866111 LOC103866113 LOC103866114 LOC103866116 LOC103866122 LOC103866124 LOC103866126 LOC103866127
LOC103866129 LOC103866136 LOC103866141 LOC103866142 LOC103866150 LOC103866161 LOC103866163 LOC103866166 LOC103866167 LOC103866172 LOC103866177 LOC103866189 LOC103866191 LOC103866193 LOC103866198 LOC103866203 LOC103866204 LOC103866206 LOC103866208 LOC103866210 LOC103866219 LOC103866225 LOC103866226 LOC103866228 LOC103866233
LOC103866234 LOC103866242 LOC103866243 LOC103866245 LOC103866254 LOC103866255 LOC103866256 LOC103866260 LOC103866261 LOC103866262 LOC103866268 LOC103866272 LOC103866273 LOC103866276 LOC103866280 LOC103866281 LOC103866283 LOC103866287 LOC103866288 LOC103866292 LOC103866293 LOC103866296 LOC103866298 LOC103866305 LOC103866307
LOC103866308 LOC103866311 LOC103866312 LOC103866314 LOC103866315 LOC103866317 LOC103866324 LOC103866325 LOC103866326 LOC103866327 LOC103866328 LOC103866333 LOC103866335 LOC103866340 LOC103866341 LOC103866343 LOC103866351 LOC103866352 LOC103866362 LOC103866364 LOC103866369 LOC103866372 LOC103866373 LOC103866376 LOC103866388
LOC103866389 LOC103866392 LOC103866398 LOC103866400 LOC103866401 LOC103866405 LOC103866406 LOC103866407 LOC103866408 LOC103866415 LOC103866418 LOC103866419 LOC103866420 LOC103866421 LOC103866424 LOC103866425 LOC103866433 LOC103866434 LOC103866436 LOC103866440 LOC103866449 LOC103866451 LOC103866456 LOC103866467 LOC103866468
LOC103866469 LOC103866472 LOC103866475 LOC103866478 LOC103866482 LOC103866489 LOC103866501 LOC103866506 LOC103866508 LOC103866511 LOC103866512 LOC103866517 LOC103866518 LOC103866520 LOC103866523 LOC103866527 LOC103866528 LOC103866531 LOC103866535 LOC103866538 LOC103866543 LOC103866545 LOC103866546 LOC103866549 LOC103866555
LOC103866560 LOC103866563 LOC103866565 LOC103866569 LOC103866573 LOC103866575 LOC103866581 LOC103866591 LOC103866601 LOC103866603 LOC103866604 LOC103866608 LOC103866610 LOC103866618 LOC103866619 LOC103866629 LOC103866631 LOC103866653 LOC103866657 LOC103866660 LOC103866664 LOC103866673 LOC103866678 LOC103866680 LOC103866688
LOC103866691 LOC103866692 LOC103866693 LOC103866696 LOC103866697 LOC103866701 LOC103866703 LOC103866704 LOC103866707 LOC103866711 LOC103866713 LOC103866715 LOC103866716 LOC103866718 LOC103866725 LOC103866727 LOC103866729 LOC103866733 LOC103866735 LOC103866738 LOC103866740 LOC103866742 LOC103866743 LOC103866747 LOC103866748
LOC103866749 LOC103866757 LOC103866758 LOC103866762 LOC103866763 LOC103866766 LOC103866767 LOC103866769 LOC103866771 LOC103866786 LOC103866790 LOC103866798 LOC103866812 LOC103866815 LOC103866823 LOC103866825 LOC103866828 LOC103866830 LOC103866831 LOC103866839 LOC103866847 LOC103866849 LOC103866853 LOC103866854 LOC103866858
LOC103866864 LOC103866865 LOC103866871 LOC103866873 LOC103866874 LOC103866885 LOC103866902 LOC103866905 LOC103866906 LOC103866907 LOC103866911 LOC103866916 LOC103866919 LOC103866921 LOC103866928 LOC103866934 LOC103866935 LOC103866938 LOC103866947 LOC103866951 LOC103866956 LOC103866958 LOC103866961 LOC103866965 LOC103866974
LOC103866976 LOC103866977 LOC103866980 LOC103866984 LOC103866986 LOC103866987 LOC103866995 LOC103866999 LOC103867000 LOC103867003 LOC103867004 LOC103867005 LOC103867006 LOC103867007 LOC103867017 LOC103867027 LOC103867037 LOC103867040 LOC103867042 LOC103867043 LOC103867046 LOC103867050 LOC103867052 LOC103867054 LOC103867061
LOC103867076 LOC103867081 LOC103867082 LOC103867084 LOC103867090 LOC103867091 LOC103867101 LOC103867102 LOC103867104 LOC103867109 LOC103867110 LOC103867111 LOC103867117 LOC103867119 LOC103867126 LOC103867131 LOC103867138 LOC103867141 LOC103867147 LOC103867150 LOC103867151 LOC103867159 LOC103867163 LOC103867166 LOC103867168
LOC103867170 LOC103867176 LOC103867181 LOC103867184 LOC103867185 LOC103867186 LOC103867187 LOC103867189 LOC103867190 LOC103867192 LOC103867194 LOC103867195 LOC103867199 LOC103867200 LOC103867203 LOC103867204 LOC103867208 LOC103867210 LOC103867211 LOC103867212 LOC103867216 LOC103867217 LOC103867218 LOC103867219 LOC103867223
LOC103867224 LOC103867228 LOC103867229 LOC103867238 LOC103867240 LOC103867242 LOC103867244 LOC103867245 LOC103867249 LOC103867250 LOC103867258 LOC103867259 LOC103867263 LOC103867270 LOC103867287 LOC103867289 LOC103867292 LOC103867300 LOC103867302 LOC103867303 LOC103867305 LOC103867306 LOC103867328 LOC103867331 LOC103867336
LOC103867341 LOC103867347 LOC103867348 LOC103867353 LOC103867354 LOC103867361 LOC103867364 LOC103867367 LOC103867370 LOC103867373 LOC103867382 LOC103867385 LOC103867387 LOC103867394 LOC103867407 LOC103867408 LOC103867410 LOC103867415 LOC103867416 LOC103867419 LOC103867425 LOC103867426 LOC103867430 LOC103867436 LOC103867437
LOC103867440 LOC103867448 LOC103867458 LOC103867467 LOC103867468 LOC103867469 LOC103867470 LOC103867471 LOC103867481 LOC103867483 LOC103867485 LOC103867488 LOC103867496 LOC103867497 LOC103867499 LOC103867500 LOC103867506 LOC103867511 LOC103867512 LOC103867514 LOC103867515 LOC103867516 LOC103867519 LOC103867520 LOC103867523
LOC103867525 LOC103867530 LOC103867536 LOC103867540 LOC103867545 LOC103867548 LOC103867549 LOC103867551 LOC103867553 LOC103867554 LOC103867556 LOC103867562 LOC103867569 LOC103867574 LOC103867576 LOC103867580 LOC103867581 LOC103867588 LOC103867591 LOC103867592 LOC103867598 LOC103867601 LOC103867608 LOC103867610 LOC103867615
LOC103867617 LOC103867622 LOC103867625 LOC103867631 LOC103867633 LOC103867639 LOC103867645 LOC103867647 LOC103867659 LOC103867661 LOC103867676 LOC103867688 LOC103867694 LOC103867699 LOC103867707 LOC103867708 LOC103867710 LOC103867714 LOC103867717 LOC103867726 LOC103867728 LOC103867729 LOC103867731 LOC103867734 LOC103867739
